Oxidative Phosphorylation in Mycobacterium bacteremicum DSM 45578
Subsystem of EMBL GEMs Mycobacterium bacteremicum DSM 45578, a genome-scale metabolic model of Mycobacterium bacteremicum DSM 45578. It holds 20 reactions and 34 genes.
The model file names no subsystems; reactions are grouped by the subsystem or pathway that their identifiers have in BiGG, VMH, KEGG or MetaCyc, so a group may be only a fragment of its pathway.

1. Cytochrome oxidase bd (ubiquinol-8: 2 protons)
   2 H+ [cytosol] + 0.5 O2 [cytosol] + Ubiquinol-8 [cytosol] => H2O [cytosol] + Ubiquinone-8 [cytosol] + 2 H+ [extracellular space]
   Genes: WP_083061992.1 and WP_083061993.1 and WP_083061994.1 and WP_083062009.1

2. Formate dehydrogenase (quinone-8: 2 protons), EC 1.2.2.1
   Formate [cytosol] + 3 H+ [cytosol] + Ubiquinone-8 [cytosol] => CO2 [cytosol] + Ubiquinol-8 [cytosol] + 2 H+ [extracellular space]
   Genes: WP_083060887.1

3. Glucose dehydrogenase (ubiquinone-8 as acceptor) (periplasm)
   Ubiquinone-8 [cytosol] + D-Glucose [periplasm] + H2O [periplasm] => Ubiquinol-8 [cytosol] + D-Gluconate [periplasm] + H+ [periplasm]
   Genes: WP_083060940.1

4. L-Lactate dehydrogenase (ubiquinone), EC 1.1.2.3
   L-Lactate + Ubiquinone-8 => Pyruvate + Ubiquinol-8  (cytosol)
   Genes: WP_083056363.1 or WP_083060852.1

5. Pyruvate oxidase
   H2O + Pyruvate + Ubiquinone-8 => Acetate + CO2 + Ubiquinol-8  (cytosol)
   Genes: WP_083056748.1

6. L-Lactate dehydrogenase (menaquinone), EC 1.1.2.3
   L-Lactate + Menaquinone 8 => Menaquinol 8 + Pyruvate  (cytosol)
   Genes: WP_083056363.1 or WP_083060852.1

7. NADH dehydrogenase (menaquinone-8 & 0 protons)
   H+ + Menaquinone 8 + NADH => Menaquinol 8 + NAD+  (cytosol)
   Genes: WP_083060674.1 or WP_083061178.1

8. NADH dehydrogenase (ubiquinone-8 )
   H+ + NADH + Ubiquinone-8 => NAD+ + Ubiquinol-8  (cytosol)
   Genes: WP_083060674.1 or WP_083061178.1

9. NADH dehydrogenase (demethylmenaquinone-8 & 0 protons)
   2-Demethylmenaquinone 8 + H+ + NADH => 2-Demethylmenaquinol 8 + NAD+  (cytosol)
   Genes: WP_083060674.1 or WP_083061178.1

10. NADPH Quinone Reductase (Ubiquinone-8)
   H+ + NADPH + Ubiquinone-8 => NADP+ + Ubiquinol-8  (cytosol)
   Genes: WP_083054482.1 or WP_083059050.1

11. NAD transhydrogenase, EC 1.6.1.3
   NAD+ + NADPH => NADH + NADP+  (cytosol)
   Genes: WP_083059783.1 or (WP_083061027.1 and WP_083061028.1)

12. Nitrite Reductase (NADH), EC 1.7.1.4
   5 H+ + 3 NADH + Nitrite => 2 H2O + 3 NAD+ + Ammonium  (cytosol)
   Genes: WP_083055864.1 and WP_083056172.1 and WP_083056173.1

13. QRr
   H+ + NADPH + Ubiquinone => NADP+ + Ubiquinol  (cytosol)
   Genes: WP_083061239.1

14. NAD(P) transhydrogenase, EC 1.6.1.1
   NADH [cytosol] + NADP+ [cytosol] + 2 H+ [extracellular space] => 2 H+ [cytosol] + NAD+ [cytosol] + NADPH [cytosol]
   Genes: WP_083061027.1 and WP_083061028.1

15. NAD(P) transhydrogenase (periplasm), EC 1.6.1.1
   NADH [cytosol] + NADP+ [cytosol] + 2 H+ [periplasm] => 2 H+ [cytosol] + NAD+ [cytosol] + NADPH [cytosol]
   Genes: WP_083061027.1 and WP_083061028.1

16. Thioredoxin reductase (NADPH), EC 1.8.1.9
   H+ + NADPH + Oxidized thioredoxin => NADP+ + Reduced thioredoxin  (cytosol)
   Genes: WP_083054537.1 or WP_083055596.1 or WP_083056048.1 or WP_083059388.1 or WP_083061341.1

17. Crotonobetainyl-CoA: carnitine CoA transferase, EC 2.8.3.21
   L-Carnitine + Crotonobetainyl-CoA <=> L-Carnitinyl-CoA + Crotonobetaine  (cytosol)
   Genes: WP_083057661.1

18. Carnityl-CoA dehydratse, EC 4.2.1.149
   L-Carnitinyl-CoA <=> Crotonobetainyl-CoA + H2O  (cytosol)
   Genes: WP_083059996.1

19. CYO1a
   2 H+ [cytosol] + 2 Ferricytochrome c [cytosol] + Ubiquinol [cytosol] => 2 H+ [extracellular space] + 2 Ferrocytochrome c C42H53FeN8O6S2 [cytosol] + Ubiquinone [cytosol]
   Genes: WP_083055723.1 and WP_083055724.1 and WP_083055725.1

20. CYO1b
   0.5 O2 + 2 Ferrocytochrome c C42H53FeN8O6S2 => H2O + 2 Ferricytochrome c  (cytosol)
   Genes: WP_083054473.1 and WP_083055722.1 and WP_083055730.1 and WP_083057109.1